Vitamin B6 metabolism - Cuniculiplasma divulgatum
KEGG pathway cdiv00750
Organism: Cuniculiplasma divulgatum (Prokaryotes > Archaea > Thermoplasmatota > Cuniculiplasma)
Projected from a reference pathway through KEGG orthologs, so not all of it need apply to this organism.
Class: Metabolism > Metabolism of cofactors and vitamins

Reactions
  D-Ribose 5-phosphate + D-Glyceraldehyde 3-phosphate + L-Glutamine => Pyridoxal phosphate. D-Ribose 5-phosphate + D-Glyceraldehyde 3-phosphate + L-Glutamine <=> Pyridoxal phosphate + L-Glutamate + 3 H2O + Orthophosphate (R10089, EC 4.3.3.6). Catalysed by pyridoxal 5'-phosphate synthase pdxS subunit: CPM_1450; pyridoxal 5'-phosphate synthase pdxT subunit: CPM_1944.
  O-Phospho-4-hydroxy-L-threonine => 4-Hydroxy-L-threonine. O-Phospho-4-hydroxy-L-threonine + H2O <=> 4-Hydroxy-L-threonine + Orthophosphate (R05086, EC 4.2.3.1). Catalysed by threonine synthase: CPM_0012, CPM_1395.

Modules complete in this genome
  Pyridoxal phosphate biosynthesis, R5P + glyceraldehyde-3P + glutamine => pyridoxal-P (M00916)
